A KEGG organism pathway
Organism: Thermoleptolyngbya oregonensis (Prokaryotes > Bacteria > Cyanobacteriota > Thermoleptolyngbya)
The steps and any description are KEGG's general ones. This genome's genes are matched to them by orthology.

## Reactions
- 3-Oxopropanoate => Acetyl-CoA. 3-Oxopropanoate + CoA + NAD+ <=> Acetyl-CoA + CO2 + NADH + H+ (R00705, EC 1.2.1.18, 1.2.1.27). Catalysed by malonate-semialdehyde dehydrogenase (acetylating) / methylmalonate-semialdehyde dehydrogenase: HNI00_05340.
- 3-Oxopropanoate => Acetyl-CoA. 3-Oxopropanoate + CoA + NADP+ <=> Acetyl-CoA + CO2 + NADPH + H+ (R00706, EC 1.2.1.18). Catalysed by malonate-semialdehyde dehydrogenase (acetylating) / methylmalonate-semialdehyde dehydrogenase: HNI00_05340.
- 3-Oxopropanoate <=> beta-Alanine. L-Alanine + 3-Oxopropanoate <=> Pyruvate + beta-Alanine (R00907, EC 2.6.1.18). Catalysed by beta-alanine--pyruvate transaminase: HNI00_14565.
- beta-Alanine => Pantothenate. ATP + (R)-Pantoate + beta-Alanine <=> AMP + Diphosphate + Pantothenate (R02473, EC 6.3.2.1). Catalysed by pantoate ligase / CMP/dCMP kinase: HNI00_20395.
- 5,6-Dihydrouracil <=> 3-Ureidopropionate. 5,6-Dihydrouracil + H2O <=> 3-Ureidopropionate (R02269, EC 3.5.2.2). Catalysed by dihydropyrimidinase: hydA (HNI00_13950).
- 3-Ureidopropionate <=> beta-Alanine. 3-Ureidopropionate + H2O <=> beta-Alanine + CO2 + Ammonia (R00905, EC 3.5.1.6). Catalysed by beta-ureidopropionase / N-carbamoyl-L-amino-acid hydrolase: HNI00_01880.
- 1,3-Diaminopropane => 3-Aminopropanal. 1,3-Diaminopropane + Oxygen + H2O <=> 3-Aminopropanal + Ammonia + Hydrogen peroxide (R03139, EC 1.4.3.21). Catalysed by primary-amine oxidase: HNI00_06570.

The pathway described above: beta-Alanine metabolism - Thermoleptolyngbya oregonensis
KEGG pathway tog00410
Class: Metabolism > Metabolism of other amino acids
